choline biosynthesis III

Organism: Olea europaea var. sylvestris
Source: Oeuropaea_sylvestrisCyc enzyme list, placed on PMN pathways by enzyme name (computationally predicted pathway/genome database)

Reaction steps:
1. H+ + phosphocholine + CTP => CDP-choline + diphosphate (EC 2.7.7.15; 2.7.7.15-RXN)
   enzyme: CTP:phosphocholine cytidylyltransferase, encoded by Oeu003072.1, Oeu027264.3, Oeu046930.1
2. a 1,2-diacyl-sn-glycerol + CDP-choline => a phosphatidylcholine + CMP + H+ (EC 2.7.8.2; RXN-5781)
   enzyme: diacylglycerol cholinephosphotransferase, encoded by Oeu042085.1, Oeu013867.1, Oeu013862.1, Oeu013866.1, Oeu054562.1, Oeu024129.1, Oeu042081.1
3. a phosphatidylcholine + H2O => a phosphatidate + choline + H+ (EC 3.1.4.4; PHOSCHOL-RXN)
   enzyme: phosphatidylcholine cholineesterase, encoded by Oeu042105.1, Oeu031987.1, Oeu029600.1, Oeu026118.1, Oeu007386.1, Oeu062006.2, Oeu024425.1, Oeu024427.1, Oeu025074.1, Oeu057300.1, Oeu023670.1, Oeu033458.1, Oeu039725.3, Oeu041845.1, Oeu058051.1, Oeu021156.1, Oeu045129.1, Oeu045138.7, Oeu045144.1, Oeu026744.1, Oeu056826.1, Oeu043326.3, Oeu012562.1

Genes (33): Oeu003072.1, Oeu027264.3, Oeu046930.1, Oeu042085.1, Oeu013867.1, Oeu013862.1, Oeu013866.1, Oeu054562.1, Oeu024129.1, Oeu042081.1, Oeu042105.1, Oeu031987.1, Oeu029600.1, Oeu026118.1, Oeu007386.1, Oeu062006.2, Oeu024425.1, Oeu024427.1, Oeu025074.1, Oeu057300.1, Oeu023670.1, Oeu033458.1, Oeu039725.3, Oeu041845.1, Oeu058051.1, Oeu021156.1, Oeu045129.1, Oeu045138.7, Oeu045144.1, Oeu026744.1, Oeu056826.1, Oeu043326.3, Oeu012562.1

Identifier: PWY-3561
Pathway class: Choline Biosynthesis
Part of: superpathway of choline biosynthesis
Evidence in the reference record: computational

Summary (from the reference record of this pathway):
General information: Choline is a fundamental metabolite in plants because of its contribution to the synthesis of the membrane phospholipid phosphatidylcholine, which accounts for 40 to 60% of lipids in non-plastid plant membranes [PMID 12215503]. Choline is also a precursor for the formation of glycine betaine (glycine betaine biosynthesis III (plants)) in certain plants such as spinach, where this osmoprotectant is accumulated and confers also tolerance to salinity, drought, and other environmental stresses. In addition choline has been recognized as an essential nutrient for humans [PMID 11481443]. The choline biosynthetic pathway enables plants to decouple choline synthesis from lipid metabolism (Kennedy pathway - diacylglycerol and triacylglycerol biosynthesis) and provides them with the metabolic flexibility to adapt to environmental conditions where large and variable amounts of choline are beneficial for survival [PMID 11461929]. Pathway information: The first step in choline biosynthesis is the direct decarboxylation of serine to ethanolamine [PMID 11461929], which is catalyzed by a serine decarboxylase unique to plants [PMID 14634155]. Ethanolamine is widely recognized as the entrance compound to choline biosynthesis. The pathway variant displayed (nucleotide pathway) represents the biosynthetic route as found in diverse plant families. The synthesis of choline from ethanolamine may take place at three parallel pathways, where three consecutive N-methylation steps are carried out either on free-bases, phospho-bases [PMID 10799484], phosphatidyl-bases [PMID 11481443] or a mixture of the latter. The synthesis of intermediates on both the phospho-base and phosphatidyl-base level includes the nucleotide pathway via CDP-phosphoaminoalcohol and the methylation pathway. However, it has been pointed out that the synthesis of phosphatidylethanolamine and phosphatidylcholine is characterized by a high degree of interaction and furcation on the various levels of arising intermediates. Consequently, it has been assumed that the reactions embedded in the nucleotide and methylation pathways may be two characteristics of one overall phosphoaminoalcohol pathway for the formation of phosphatidylcholine in plants. The release of choline from the different pathway levels is also species-specific. Phosphocholine can either be directly dephosphorylated to release choline as observed in spinach [PMID 12232019] or incorporated into phosphatidylcholine with the subsequent release of choline, as in tobacco [PMID 10806254]. The latter reaction has been shown to be specifically catalyzed by phospholipase D (phospholipases) in castor bean [PMID 8051126]. Although a well-defined physiological role of phospholipase D (PLD) still await further research, progress has been made to assign some members of the heterogeneous family of PLD's to distinct cellular functions. The remaining enzymes involved in this pathway, phosphoaminoalcohol cytidylyltransferase and CDP-aminoalcohol phosphotransferase, cover a broader spectrum of substrates. This may be beneficial to process the heterogeneous mixture of possible substrates but it also indicates that the pathway flux is probably controlled more upstream.
